Organism: Oryza brachyantha
Source: MapMan bin assignment (PLAZA 5.0)

TRNA dihydrouridine synthase (4):
- OB04G14780
- OB04G10730
- LOC102718562 (tRNA-dihydrouridine(16/17) synthase [NAD(P)(+)]-like)
- LOC102720321 (tRNA-dihydrouridine(20) synthase [NAD(P)+]-like)

MapMan bin: RNA processing > RNA modification > dihydrouridylation
Identifier: 16.5.4
Parent bin: RNA processing > RNA modification
Child terms with annotated genes: RNA processing > RNA modification > dihydrouridylation > tRNA dihydrouridine synthase (4)
